Coenzyme metabolism > NAD/NADP biosynthesis > de-novo pathway
Physcomitrium patens, MapMan bin assignment (PLAZA 5.0)

Identifier: 7.9.1
Parent bin: Coenzyme metabolism > NAD/NADP biosynthesis
Child terms with annotated genes: Coenzyme metabolism > NAD/NADP biosynthesis > de-novo pathway > aspartate oxidase (1); Coenzyme metabolism > NAD/NADP biosynthesis > de-novo pathway > quinolinate synthase (2); Coenzyme metabolism > NAD/NADP biosynthesis > de-novo pathway > quinolinate phosphoribosyl transferase (1)

Coenzyme metabolism > NAD/NADP biosynthesis > de-novo pathway > aspartate oxidase (1):
- LOC112286914 (L-aspartate oxidase 2-a, chloroplastic)

Coenzyme metabolism > NAD/NADP biosynthesis > de-novo pathway > quinolinate synthase (2):
- LOC112275178 (quinolinate synthase, chloroplastic)
- LOC112295737 (quinolinate synthase, chloroplastic)

Coenzyme metabolism > NAD/NADP biosynthesis > de-novo pathway > quinolinate phosphoribosyl transferase (1):
LOC112286080
